Organism: Nautilia profundicola AmH, genome GCF_000021725.1 (Campylobacterota); 1 of 5 orthologous groups of one pathway present.

- Lpd, Dihydrolipoyl dehydrogenase (COG1249; EC 1.8.1.4): NAMH_RS03810 (WP_015902278.1, 430 aa), NAMH_RS04705 (WP_012663501.1, 458 aa)
  N(6)-[(R)-dihydrolipoyl]-L-lysyl-[protein] + NAD(+) = N(6)-[(R)-lipoyl]-L-lysyl-[protein] + NADH + H(+)
Not found in this genome: GcvP1 (COG0403), GcvP2 (COG1003), GcvT (COG0404), GcvH (COG0509)

Pathway or system: Glycine cleavage.
